Organism: Rattus norvegicus (translated from human by orthology)
Modification: phosphorylation
Evidence: text mining, prediction, high-throughput screens or automatic expansion of pathway diagrams; not curated as such by hand; the effect may be indirect

Proteins and sites reported downstream:
Ctnnb1: Ser675 [REACH, Sparser; PMID 27226410]

Upstream protein: Slc25a22
Protein name: Mitochondrial glutamate carrier 1